Lipoprotein biosynthesis (N-acyl transfer) in Neisseria shayeganii 871

Class: Protein modification. Proteins placed by automatic annotation (unreviewed entries).

Member: apolipoprotein N-acyltransferase (EC 2.3.1.269). Genes: lnt (HMPREF9371_1346, G4CIA7)
  N-terminal S-1,2-diacyl-sn-glyceryl-L-cysteinyl-[lipoprotein] + a glycerophospholipid = N-acyl-S-1,2-diacyl-sn-glyceryl-L-cysteinyl-[lipoprotein] + a 2-acyl-sn-glycero-3-phospholipid + H(+) [RHEA:48228]
